A KEGG organism pathway
Organism: Simplicispira suum (Prokaryotes > Bacteria > Betaproteobacteria > Simplicispira)
The steps and any description are KEGG's general ones. This genome's genes are matched to them by orthology.

Reaction sequence 1
Step 1: 5-Phospho-alpha-D-ribose 1-diphosphate + L-Glutamine => 5-Phosphoribosylamine. 5-Phosphoribosylamine + Diphosphate + L-Glutamate <=> L-Glutamine + 5-Phospho-alpha-D-ribose 1-diphosphate + H2O (R01072, EC 2.4.2.14). Catalysed by amidophosphoribosyltransferase: C6571_00820.
Step 2: 5-Phosphoribosylamine => 5'-Phosphoribosylglycinamide. ATP + 5-Phosphoribosylamine + Glycine <=> ADP + Orthophosphate + 5'-Phosphoribosylglycinamide (R04144, EC 6.3.4.13). Catalysed by phosphoribosylamine---glycine ligase: C6571_15450.
Step 3: 5'-Phosphoribosylglycinamide => 5'-Phosphoribosyl-N-formylglycinamide. 10-Formyltetrahydrofolate + 5'-Phosphoribosylglycinamide <=> Tetrahydrofolate + 5'-Phosphoribosyl-N-formylglycinamide (R04325, EC 2.1.2.2). Catalysed by phosphoribosylglycinamide formyltransferase 1: C6571_03315.
Step 4: 5'-Phosphoribosyl-N-formylglycinamide => 2-(Formamido)-N1-(5'-phosphoribosyl)acetamidine. ATP + 5'-Phosphoribosyl-N-formylglycinamide + L-Glutamine + H2O <=> ADP + Orthophosphate + 2-(Formamido)-N1-(5'-phosphoribosyl)acetamidine + L-Glutamate (R04463, EC 6.3.5.3). Catalysed by phosphoribosylformylglycinamidine synthase: C6571_00080.
Step 5: 2-(Formamido)-N1-(5'-phosphoribosyl)acetamidine => Aminoimidazole ribotide. ATP + 2-(Formamido)-N1-(5'-phosphoribosyl)acetamidine <=> ADP + Orthophosphate + Aminoimidazole ribotide (R04208, EC 6.3.3.1). Catalysed by phosphoribosylformylglycinamidine cyclo-ligase: C6571_01820.
Step 6: Aminoimidazole ribotide => 5-Carboxyamino-1-(5-phospho-D-ribosyl)imidazole. ATP + Aminoimidazole ribotide + HCO3- <=> ADP + Orthophosphate + 5-Carboxyamino-1-(5-phospho-D-ribosyl)imidazole (R07404, EC 6.3.4.18). Catalysed by 5-(carboxyamino)imidazole ribonucleotide synthase: C6571_08955.
Step 7: 5-Carboxyamino-1-(5-phospho-D-ribosyl)imidazole <=> 1-(5-Phospho-D-ribosyl)-5-amino-4-imidazolecarboxylate (R07405, EC 5.4.99.18). Catalysed by 5-(carboxyamino)imidazole ribonucleotide mutase: purE (C6571_08960).
Step 8: 1-(5-Phospho-D-ribosyl)-5-amino-4-imidazolecarboxylate <=> 1-(5'-Phosphoribosyl)-5-amino-4-(N-succinocarboxamide)-imidazole. ATP + 1-(5-Phospho-D-ribosyl)-5-amino-4-imidazolecarboxylate + L-Aspartate <=> ADP + Orthophosphate + 1-(5'-Phosphoribosyl)-5-amino-4-(N-succinocarboxamide)-imidazole (R04591, EC 6.3.2.6). Catalysed by phosphoribosylaminoimidazole-succinocarboxamide synthase: C6571_08970.
Step 9: 1-(5'-Phosphoribosyl)-5-amino-4-(N-succinocarboxamide)-imidazole <=> 1-(5'-Phosphoribosyl)-5-amino-4-imidazolecarboxamide. 1-(5'-Phosphoribosyl)-5-amino-4-(N-succinocarboxamide)-imidazole <=> Fumarate + 1-(5'-Phosphoribosyl)-5-amino-4-imidazolecarboxamide (R04559, EC 4.3.2.2). Catalysed by adenylosuccinate lyase: C6571_08645.
Step 10: 1-(5'-Phosphoribosyl)-5-amino-4-imidazolecarboxamide => 1-(5'-Phosphoribosyl)-5-formamido-4-imidazolecarboxamide. 10-Formyltetrahydrofolate + 1-(5'-Phosphoribosyl)-5-amino-4-imidazolecarboxamide <=> Tetrahydrofolate + 1-(5'-Phosphoribosyl)-5-formamido-4-imidazolecarboxamide (R04560, EC 2.1.2.3). Catalysed by phosphoribosylaminoimidazolecarboxamide formyltransferase / IMP cyclohydrolase: purH (C6571_11165).
Step 11: 1-(5'-Phosphoribosyl)-5-formamido-4-imidazolecarboxamide <=> IMP. IMP + H2O <=> 1-(5'-Phosphoribosyl)-5-formamido-4-imidazolecarboxamide (R01127, EC 3.5.4.10). Catalysed by phosphoribosylaminoimidazolecarboxamide formyltransferase / IMP cyclohydrolase: purH.

Reaction sequence 2 (genes listed for only part of it)
Step 1: AMP => IMP. Reaction R00181. No gene is listed for this step.
Step 2: IMP => Inosine. IMP + H2O <=> Inosine + Orthophosphate (R01126, EC 3.1.3.5). Catalysed by 5'-nucleotidase: C6571_04285; 5'/3'-nucleotidase: C6571_13885.
Step 3: From the substrate of step 1: AMP => Adenosine. AMP + H2O <=> Adenosine + Orthophosphate (R00183, EC 3.1.3.5). Catalysed by 5'-nucleotidase: C6571_04285; 5'/3'-nucleotidase: C6571_13885.
Step 4: Adenosine => Inosine. Adenosine + H2O <=> Inosine + Ammonia (R01560, EC 3.5.4.4). Catalysed by purine-nucleoside/S-methyl-5'-thioadenosine phosphorylase / adenosine deaminase: pgeF (C6571_16095).
Step 5: Inosine <=> Hypoxanthine. Inosine + Orthophosphate <=> Hypoxanthine + alpha-D-Ribose 1-phosphate (R01863, EC 2.4.2.1). Catalysed by purine-nucleoside/S-methyl-5'-thioadenosine phosphorylase / adenosine deaminase: pgeF; purine/pyrimidine-nucleoside phosphorylase: C6571_00850.
Step 6: Hypoxanthine => Xanthine. Hypoxanthine + NAD+ + H2O <=> Xanthine + NADH + H+ (R01768, EC 1.17.1.4). Catalysed by xanthine dehydrogenase small subunit: xdhA (C6571_12260); xanthine dehydrogenase large subunit: xdhB (C6571_12255).
Step 7: Xanthine => Urate. Xanthine + NAD+ + H2O <=> Urate + NADH + H+ (R02103, EC 1.17.1.4). Catalysed by xanthine dehydrogenase small subunit: xdhA; xanthine dehydrogenase large subunit: xdhB.

Reaction sequence 3
Step 1: IMP => Xanthosine 5'-phosphate. IMP + NAD+ + H2O <=> Xanthosine 5'-phosphate + NADH + H+ (R01130, EC 1.1.1.205). Catalysed by IMP dehydrogenase: C6571_14490.
Step 2: Xanthosine 5'-phosphate => GMP. ATP + Xanthosine 5'-phosphate + Ammonia <=> AMP + Diphosphate + GMP (R01230, EC 6.3.5.2). Catalysed by GMP synthase (glutamine-hydrolysing): C6571_14495. Alternatively: ATP + Xanthosine 5'-phosphate + L-Glutamine + H2O <=> AMP + Diphosphate + GMP + L-Glutamate (R01231, EC 6.3.5.2). Catalysed by GMP synthase (glutamine-hydrolysing): C6571_14495.
Step 3: GMP <=> GDP. ATP + GMP <=> ADP + GDP (R00332, EC 2.7.4.8). Catalysed by guanylate kinase: C6571_11765.
Step 4: GDP <=> GTP. ATP + GDP <=> ADP + GTP (R00330, EC 2.7.4.6). Catalysed by nucleoside-diphosphate kinase: C6571_13915.

Reaction sequence 4
Step 1: ADP => dADP. dADP + Thioredoxin disulfide + H2O <=> Thioredoxin + ADP (R02017, EC 1.17.4.1). Catalysed by ribonucleoside-diphosphate reductase alpha chain: C6571_09275, C6571_11065; ribonucleoside-diphosphate reductase beta chain: C6571_11060.
Step 2: dADP <=> dATP. ATP + dADP <=> ADP + dATP (R01137, EC 2.7.4.6). Catalysed by nucleoside-diphosphate kinase: C6571_13915.
Step 3: New starting compound: GDP => dGDP. dGDP + Thioredoxin disulfide + H2O <=> GDP + Thioredoxin (R02019, EC 1.17.4.1). Catalysed by ribonucleoside-diphosphate reductase alpha chain: C6571_09275, C6571_11065; ribonucleoside-diphosphate reductase beta chain: C6571_11060.
Step 4: dGDP <=> dGTP. ATP + dGDP <=> ADP + dGTP (R01857, EC 2.7.4.6). Catalysed by nucleoside-diphosphate kinase: C6571_13915.
Step 5: New starting compound: CDP => dCDP. dCDP + Thioredoxin disulfide + H2O <=> Thioredoxin + CDP (R02024, EC 1.17.4.1). Catalysed by ribonucleoside-diphosphate reductase alpha chain: C6571_09275, C6571_11065; ribonucleoside-diphosphate reductase beta chain: C6571_11060.
Step 6: dCDP => dCTP. ATP + dCDP <=> ADP + dCTP (R02326, EC 2.7.4.6). Catalysed by nucleoside-diphosphate kinase: C6571_13915.
Step 7: New starting compound: UDP => dUDP. dUDP + Thioredoxin disulfide + H2O <=> Thioredoxin + UDP (R02018, EC 1.17.4.1). Catalysed by ribonucleoside-diphosphate reductase alpha chain: C6571_09275, C6571_11065; ribonucleoside-diphosphate reductase beta chain: C6571_11060.
Step 8: dUDP => dUTP. ATP + dUDP <=> ADP + dUTP (R02331, EC 2.7.4.6). Catalysed by nucleoside-diphosphate kinase: C6571_13915.

Reaction sequence 5
Step 1: GMP => Guanosine. GMP + H2O <=> Guanosine + Orthophosphate (R01227, EC 3.1.3.5). Catalysed by 5'-nucleotidase: C6571_04285; 5'/3'-nucleotidase: C6571_13885.
Step 2: Guanosine <=> Guanine. Guanosine + Orthophosphate <=> Guanine + alpha-D-Ribose 1-phosphate (R02147, EC 2.4.2.1). Catalysed by purine-nucleoside/S-methyl-5'-thioadenosine phosphorylase / adenosine deaminase: pgeF; purine/pyrimidine-nucleoside phosphorylase: C6571_00850.
Step 3: Guanine => Xanthine. Guanine + H2O <=> Xanthine + Ammonia (R01676, EC 3.5.4.3). Catalysed by guanine deaminase: guaD (C6571_03610).
Step 4: Xanthine => Urate. Reaction R02103 (xdhA, xdhB), as in step 7 of reaction sequence 2.

Reaction sequence 6 (genes listed for only part of it)
Step 1: IMP => N6-(1,2-Dicarboxyethyl)-AMP. GTP + IMP + L-Aspartate <=> GDP + Orthophosphate + N6-(1,2-Dicarboxyethyl)-AMP (R01135, EC 6.3.4.4). Catalysed by adenylosuccinate synthase: C6571_13985.
Step 2: N6-(1,2-Dicarboxyethyl)-AMP => AMP. N6-(1,2-Dicarboxyethyl)-AMP <=> Fumarate + AMP (R01083, EC 4.3.2.2). Catalysed by adenylosuccinate lyase: C6571_08645.
Step 3: AMP <=> ADP. Reaction R00127 or R00333. No gene is listed for this step.
Step 4: ADP <=> ATP. ATP + NDP <=> ADP + Nucleoside triphosphate (R00331, EC 2.7.4.6). Catalysed by nucleoside-diphosphate kinase: C6571_13915.

Further reactions
5-Hydroxyisourate => 5-Hydroxy-2-oxo-4-ureido-2,5-dihydro-1H-imidazole-5-carboxylate. 5-Hydroxyisourate + H2O <=> 5-Hydroxy-2-oxo-4-ureido-2,5-dihydro-1H-imidazole-5-carboxylate (R06601, EC 3.5.2.17). Catalysed by 5-hydroxyisourate hydrolase: uraH (C6571_12205).
(S)-Allantoin <=> Allantoate. (S)-Allantoin + H2O <=> Allantoate (R02425, EC 3.5.2.5). Catalysed by allantoinase: puuE (C6571_12195).
D-Ribose 5-phosphate => 5-Phospho-alpha-D-ribose 1-diphosphate. ATP + D-Ribose 5-phosphate <=> AMP + 5-Phospho-alpha-D-ribose 1-diphosphate (R01049, EC 2.7.6.1). Catalysed by ribose-phosphate pyrophosphokinase: C6571_03700, C6571_17080.
1-(5'-Phosphoribosyl)-5-amino-4-imidazolecarboxamide <=> 5-Amino-4-imidazolecarboxyamide. 1-(5'-Phosphoribosyl)-5-amino-4-imidazolecarboxamide + Diphosphate <=> 5-Amino-4-imidazolecarboxyamide + 5-Phospho-alpha-D-ribose 1-diphosphate (R04378, EC 2.4.2.7). Catalysed by adenine phosphoribosyltransferase: C6571_07565.
AMP => Adenine. AMP + H2O <=> Adenine + D-Ribose 5-phosphate (R00182, EC 3.2.2.4). Catalysed by AMP nucleosidase: C6571_09530.
Adenine => Hypoxanthine. Adenine + H2O <=> Hypoxanthine + Ammonia (R01244, EC 3.5.4.2). Catalysed by adenine deaminase: C6571_12290.
dAMP <=> Deoxyadenosine. dAMP + H2O <=> Deoxyadenosine + Orthophosphate (R02088, EC 3.1.3.5). Catalysed by 5'-nucleotidase: C6571_04285; 5'/3'-nucleotidase: C6571_13885.
AMP <=> Adenine. AMP + Diphosphate <=> Adenine + 5-Phospho-alpha-D-ribose 1-diphosphate (R00190, EC 2.4.2.7). Catalysed by adenine phosphoribosyltransferase: C6571_07565.
Adenosine <=> AMP. ATP + Adenosine <=> ADP + AMP (R00185, EC 2.7.1.20). Catalysed by adenosine kinase: C6571_11050.
Adenosine <=> Adenine. Adenosine + Orthophosphate <=> Adenine + alpha-D-Ribose 1-phosphate (R01561, EC 2.4.2.1). Catalysed by purine-nucleoside/S-methyl-5'-thioadenosine phosphorylase / adenosine deaminase: pgeF; purine/pyrimidine-nucleoside phosphorylase: C6571_00850.
Xanthosine 5'-phosphate => Xanthosine. Xanthosine 5'-phosphate + H2O <=> Xanthosine + Orthophosphate (R02719, EC 3.1.3.5). Catalysed by 5'-nucleotidase: C6571_04285; 5'/3'-nucleotidase: C6571_13885.
Xanthosine <=> Xanthine. Xanthosine + Orthophosphate <=> Xanthine + alpha-D-Ribose 1-phosphate (R02297, EC 2.4.2.1). Catalysed by purine/pyrimidine-nucleoside phosphorylase: C6571_00850.
P1,P4-Bis(5'-adenosyl)tetraphosphate => ADP. P1,P4-Bis(5'-adenosyl)tetraphosphate + H2O <=> 2 ADP (R00125, EC 3.6.1.41). Catalysed by bis(5'-nucleosyl)-tetraphosphatase (symmetrical): C6571_03580.
ATP => 3',5'-Cyclic AMP. ATP <=> 3',5'-Cyclic AMP + Diphosphate (R00089, EC 4.6.1.1). Catalysed by adenylate cyclase: C6571_01225, C6571_02265, C6571_07810, C6571_08570.
ATP => dATP. ATP + Formate <=> dATP + CO2 + H2O (R11634, EC 1.1.98.6). Catalysed by ribonucleoside-triphosphate reductase (formate): C6571_06740.
dGTP => dGMP. dGTP + H2O <=> dGMP + Diphosphate (R01855, EC 3.6.1.-). Catalysed by XTP/dITP diphosphohydrolase: rdgB (C6571_11790).
dGMP <=> Deoxyguanosine. dGMP + H2O <=> Deoxyguanosine + Orthophosphate (R01968, EC 3.1.3.5). Catalysed by 5'-nucleotidase: C6571_04285; 5'/3'-nucleotidase: C6571_13885.
dGMP <=> dGDP. ATP + dGMP <=> ADP + dGDP (R02090, EC 2.7.4.8). Catalysed by guanylate kinase: C6571_11765.
N6-Succino-2-amino-2'-deoxyadenylate => dZMP. N6-Succino-2-amino-2'-deoxyadenylate <=> dZMP + Fumarate (R12851, EC 4.3.2.2). Catalysed by adenylosuccinate lyase: C6571_08645.
dZMP => dZDP. dZMP + ATP <=> dZDP + ADP (R12852, EC 2.7.4.8). Catalysed by guanylate kinase: C6571_11765.
dZDP => dZTP. dZDP + ATP <=> dZTP + ADP (R12853, EC 2.7.4.6). Catalysed by nucleoside-diphosphate kinase: C6571_13915.
dGTP => Deoxyguanosine. dGTP + H2O <=> Deoxyguanosine + Triphosphate (R01856, EC 3.1.5.1). Catalysed by dGTPase: C6571_04050.
GTP => Guanosine 3'-diphosphate 5'-triphosphate. ATP + GTP <=> AMP + Guanosine 3'-diphosphate 5'-triphosphate (R00429, EC 2.7.6.5). Catalysed by GTP pyrophosphokinase: C6571_00655; GTP diphosphokinase / guanosine-3',5'-bis(diphosphate) 3'-diphosphatase: C6571_11755; GTP pyrophosphokinase: C6571_16165.
Guanosine 3',5'-bis(diphosphate) <=> GDP. Guanosine 3',5'-bis(diphosphate) + H2O <=> GDP + Diphosphate (R00336, EC 3.1.7.2). Catalysed by GTP diphosphokinase / guanosine-3',5'-bis(diphosphate) 3'-diphosphatase: C6571_11755.
GTP => 3',5'-Cyclic GMP. GTP <=> 3',5'-Cyclic GMP + Diphosphate (R00434, EC 4.6.1.1). Catalysed by adenylate cyclase: C6571_01225, C6571_02265, C6571_07810, C6571_08570.
GTP => dGTP. GTP + Formate <=> dGTP + CO2 + H2O (R11633, EC 1.1.98.6). Catalysed by ribonucleoside-triphosphate reductase (formate): C6571_06740.
IDP <=> ITP. ATP + IDP <=> ADP + ITP (R00722, EC 2.7.4.6). Catalysed by nucleoside-diphosphate kinase: C6571_13915.
ITP => IMP. ITP + H2O <=> IMP + Diphosphate (R00720, EC 3.6.1.66). Catalysed by XTP/dITP diphosphohydrolase: rdgB.
alpha-D-Ribose 1-phosphate <=> D-Ribose 5-phosphate (R01057, EC 5.4.2.2). Catalysed by phosphoglucomutase: C6571_12885.
XTP => Xanthosine 5'-phosphate. XTP + H2O <=> Xanthosine 5'-phosphate + Diphosphate (R02720, EC 3.6.1.66). Catalysed by XTP/dITP diphosphohydrolase: rdgB.
dIDP <=> dITP. ATP + dIDP <=> ADP + dITP (R03530, EC 2.7.4.6). Catalysed by nucleoside-diphosphate kinase: C6571_13915.
dITP => 2'-Deoxyinosine 5'-phosphate. dITP + H2O <=> 2'-Deoxyinosine 5'-phosphate + Diphosphate (R03531, EC 3.6.1.66). Catalysed by XTP/dITP diphosphohydrolase: rdgB.
3'-AMP => Adenosine. 3'-AMP + H2O <=> Adenosine + Orthophosphate (R01562, EC 3.1.3.6). Catalysed by 5'/3'-nucleotidase: C6571_13885.
Guanosine 3'-phosphate => Guanosine. Guanosine 3'-phosphate + H2O <=> Guanosine + Orthophosphate (R02148, EC 3.1.3.6). Catalysed by 5'/3'-nucleotidase: C6571_13885.
Sulfate => Adenylyl sulfate. ATP + Sulfate <=> Diphosphate + Adenylyl sulfate (R00529, EC 2.7.7.4). Catalysed by sulfate adenylyltransferase subunit 1: C6571_00455; sulfate adenylyltransferase subunit 2: C6571_00450.

Name of this pathway: Purine metabolism - Simplicispira suum
KEGG pathway simp00230
Class: Metabolism > Nucleotide metabolism

Modules complete in this genome
De novo purine biosynthesis, PRPP + glutamine => IMP (M00048)
Guanine ribonucleotide biosynthesis, IMP => GDP,GTP (M00050)
Deoxyribonucleotide biosynthesis, ADP/GDP/CDP/UDP => dATP/dGTP/dCTP/dUTP (M00053)
PRPP biosynthesis, ribose-5P => PRPP (M00005)
Guanine ribonucleotide degradation, GMP => Urate (M00959)
Adenine ribonucleotide degradation, AMP => Urate (M00958)
